Organism: Cryobacterium algoritolerans. Proteins placed by automatic annotation (unreviewed entries).

Sub-pathway: IMP from 5-formamido-1-(5-phospho-D-ribosyl)imidazole-4-carboxamide
Step 1 of 1: IMP cyclohydrolase (EC 3.5.4.10); phosphoribosylaminoimidazolecarboxamide formyltransferase (EC 2.1.2.3). Genes: purH (E3O19_06550, A0A4R8WXU0)
  IMP + H2O = 5-formamido-1-(5-phospho-D-ribosyl)imidazole-4-carboxamide [RHEA:18445]
  (6R)-10-formyltetrahydrofolate + 5-amino-1-(5-phospho-beta-D-ribosyl)imidazole-4-carboxamide = 5-formamido-1-(5-phospho-D-ribosyl)imidazole-4-carboxamide + (6S)-5,6,7,8-tetrahydrofolate [RHEA:22192]

Sub-pathway: N(1)-(5-phospho-D-ribosyl)glycinamide from 5-phospho-alpha-D-ribose 1-diphosphate
Step 2 of 2: phosphoribosylamine--glycine ligase (EC 6.3.4.13). Genes: purD (E3O19_02040, A0A4R8WWM3)
  5-phospho-beta-D-ribosylamine + glycine + ATP = N(1)-(5-phospho-beta-D-ribosyl)glycinamide + ADP + phosphate + H(+) [RHEA:17453]

Sub-pathway: N(2)-formyl-N(1)-(5-phospho-D-ribosyl)glycinamide from N(1)-(5-phospho-D-ribosyl)glycinamide (10-formyl THF route)
Step 1 of 1: phosphoribosylglycinamide formyltransferase 1 (EC 2.1.2.2). Genes: purN (E3O19_06545, A0A4R8WUL1)
  N(1)-(5-phospho-beta-D-ribosyl)glycinamide + (6R)-10-formyltetrahydrofolate = N(2)-formyl-N(1)-(5-phospho-beta-D-ribosyl)glycinamide + (6S)-5,6,7,8-tetrahydrofolate + H(+) [RHEA:15053]

Sub-pathway: 5-amino-1-(5-phospho-D-ribosyl)imidazole from N(2)-formyl-N(1)-(5-phospho-D-ribosyl)glycinamide
Step 1 of 2: phosphoribosylformylglycinamidine synthase (EC 6.3.5.3). Genes: purL (E3O19_01105, A0A4R8WX29)
  N(2)-formyl-N(1)-(5-phospho-beta-D-ribosyl)glycinamide + L-glutamine + ATP + H2O = 2-formamido-N(1)-(5-O-phospho-beta-D-ribosyl)acetamidine + L-glutamate + ADP + phosphate + H(+) [RHEA:17129]
Step 1 of 2: phosphoribosylformylglycinamidine synthase (EC 6.3.5.3); glutaminase (EC 3.5.1.2). Genes: purQ (E3O19_01990, A0A4R8WZX4)
  N(2)-formyl-N(1)-(5-phospho-beta-D-ribosyl)glycinamide + L-glutamine + ATP + H2O = 2-formamido-N(1)-(5-O-phospho-beta-D-ribosyl)acetamidine + L-glutamate + ADP + phosphate + H(+) [RHEA:17129]
  L-glutamine + H2O = L-glutamate + NH4(+) [RHEA:15889]
Step 2 of 2: phosphoribosylformylglycinamidine cyclo-ligase (EC 6.3.3.1). Genes: purM (E3O19_02065, A0A4R8WXQ1)
  2-formamido-N(1)-(5-O-phospho-beta-D-ribosyl)acetamidine + ATP = 5-amino-1-(5-phospho-beta-D-ribosyl)imidazole + ADP + phosphate + H(+) [RHEA:23032]

Sub-pathway: 5-amino-1-(5-phospho-D-ribosyl)imidazole-4-carboxylate from 5-amino-1-(5-phospho-D-ribosyl)imidazole (N5-CAIR route)
Step 1 of 2: 5-(carboxyamino)imidazole ribonucleotide synthase (EC 6.3.4.18). Genes: purK (E3O19_03320, A0A4R8WW04)
  5-amino-1-(5-phospho-beta-D-ribosyl)imidazole + hydrogencarbonate + ATP = 5-carboxyamino-1-(5-phospho-D-ribosyl)imidazole + ADP + phosphate + 2 H(+) [RHEA:19317]
Step 2 of 2: 5-(carboxyamino)imidazole ribonucleotide mutase (EC 5.4.99.18). Genes: purE (E3O19_03325, A0A4V3IFE7)
  5-carboxyamino-1-(5-phospho-D-ribosyl)imidazole + H(+) = 5-amino-1-(5-phospho-D-ribosyl)imidazole-4-carboxylate [RHEA:13193]

Sub-pathway: 5-amino-1-(5-phospho-D-ribosyl)imidazole-4-carboxamide from 5-amino-1-(5-phospho-D-ribosyl)imidazole-4-carboxylate
Step 1 of 2: phosphoribosylaminoimidazolesuccinocarboxamide synthase (EC 6.3.2.6). Genes: purC (E3O19_02035, A0A4V3IFD8)
  5-amino-1-(5-phospho-D-ribosyl)imidazole-4-carboxylate + L-aspartate + ATP = (2S)-2-[5-amino-1-(5-phospho-beta-D-ribosyl)imidazole-4-carboxamido]succinate + ADP + phosphate + 2 H(+) [RHEA:22628]

Sub-pathway: formate from 10-formyl-5,6,7,8-tetrahydrofolate
Step 1 of 1: formyltetrahydrofolate deformylase (EC 3.5.1.10). Genes: purU (E3O19_14250, A0A4R8WN12)
  (6R)-10-formyltetrahydrofolate + H2O = (6S)-5,6,7,8-tetrahydrofolate + formate + H(+) [RHEA:19833]

Pathway: IMP biosynthesis via de novo pathway (purine metabolism) in Cryobacterium algoritolerans.
